Organism: Marinimicrobium C6131, genome GCF_026153455.1 (Gammaproteobacteria); 6 of 46 orthologous groups of one pathway present.

- Cas1, CRISPR-Cas system-associated integrase Cas1 (COG1518): OOT55_RS06905 (WP_265368376.1, 327 aa)
- Cas3f, CRISPR-Cas type I-F system-associated endonuclease/helicase Cas3f, fused to Cas2 domain (COG5932): OOT55_RS06900 (WP_265368375.1, 1135 aa)
- Cas5f, CRISPR-Cas system type I-F effector complex subunit Cas5f/Csy2,  RAMP superfamily (COG5933): OOT55_RS06890 (WP_027330762.1, 325 aa)
- Cas6f, CRISPR-Cas system endoribonuclease Cas6f/Csy4, RAMP superfamily (COG5935): OOT55_RS06880 (WP_265368373.1, 187 aa)
- Cas7f, CRISPR-Cas system type I-F effector complex subunit Cas7f/Csy3,  RAMP superfamily (COG5936): OOT55_RS06885 (WP_027330763.1, 339 aa)
- Cas8f, CRISPR-Cas system type I-F effector complex large subunit Cas8f (COG5943): OOT55_RS06895 (WP_265368374.1, 452 aa)
Not found in this genome: Cas3 (COG1203), Csm5 (COG1332), Cmr4 (COG1336), Csm3 (COG1337), Cas2 (COG1343), Cas10 (COG1353), Cmr1 (COG1367), Csm2 (COG1421), Cas4 (COG1468), Csx1 (COG1517), Csm4 (COG1567), Cas6 (COG1583), Cmr6 (COG1604), Cas5 (COG1688), Cmr3 (COG1769), Cas7 (COG1857), Cas3 (COG2254), Cmr5 (COG3337), Csa3 (COG3415), Cas9 (COG3513), Cas7 (COG3649), Csm6 (COG4006), Cas4 (COG4343), Cas6a (COG5551), Cas10d (COG5930), Cas12a (COG5931), Cas6e (COG5934), Cas8a4 (COG5937), Cas8b1 (COG5938), Cas8b2 (COG5939), Cas8b3 (COG5940), Cas8c (COG5941), Cas8e (COG5942), Cas8g1 (COG5944), Csb1gr7 (COG5945), Csb5gr5 (COG5946), Csc1gr5 (COG5947), Csc2gr7 (COG5948), Cse2gr11 (COG5949), Csx10gr5 (COG5950)

Pathway or system: CRISPR-Cas system.
